Fatty acid synthesis in Microbacterium esteraromaticum B Mb 05 01
Subsystem of EMBL GEMs Microbacterium esteraromaticum B Mb 05 01, a genome-scale metabolic model of Microbacterium esteraromaticum B Mb 05 01. It holds 3 reactions and 2 genes.
The model file names no subsystems; reactions are grouped by the subsystem or pathway that their identifiers have in BiGG, VMH, KEGG or MetaCyc, so a group may be only a fragment of its pathway.

1. B-ketoacyl synthetase (octadecanoate) (KAS13), EC 2.3.1.41
   Acetyl-CoA + 23 H+ + 8 Malonyl-CoA + 16 NADPH → 8 CO2 + 9 CoA + 7 H2O + 16 NADP+ + Octadecanoate (n-C18:0)  (cytosol)
   Genes: WP_087130176.1 and WP_087130212.1

2. B-ketoacyl synthetase (n-C18:1) (KAS17)
   Acetyl-CoA + 22 H+ + 8 Malonyl-CoA + 15 NADPH → 8 CO2 + 9 CoA + 7 H2O + 15 NADP+ + Octadecenoate (n-C18:1)  (cytosol)
   Genes: WP_087130176.1 and WP_087130212.1

3. B-ketoacyl synthetase (n-C16:1) (KAS7)
   Acetyl-CoA + 19 H+ + 7 Malonyl-CoA + 13 NADPH → 7 CO2 + 8 CoA + 6 H2O + Hexadecenoate (n-C16:1) + 13 NADP+  (cytosol)
   Genes: WP_087130176.1 and WP_087130212.1

Genes: WP_087130176.1, WP_087130212.1